Protein homeostasis > ubiquitin-proteasome system > ubiquitin-fold protein deconjugation > RUB deconjugation
Beta vulgaris subsp. vulgaris, MapMan bin assignment (MapMan store resource 534)

Identifier: 19.2.3.3
Parent bin: Protein homeostasis > ubiquitin-proteasome system > ubiquitin-fold protein deconjugation
Child terms with annotated genes: Protein homeostasis > ubiquitin-proteasome system > ubiquitin-fold protein deconjugation > RUB deconjugation > COP9 signalosome complex (9); Protein homeostasis > ubiquitin-proteasome system > ubiquitin-fold protein deconjugation > RUB deconjugation > deneddylase activities (6)

Protein homeostasis > ubiquitin-proteasome system > ubiquitin-fold protein deconjugation > RUB deconjugation > COP9 signalosome complex (9):
bv8_182330_sdjm bv1_017340_edms bv1_017680_atcr bv_005920_apoc bv1_020190_eikz bv2_033490_atjx bv7_160350_pgxr bv8_181420_xgoj bv2_037870_poei

Protein homeostasis > ubiquitin-proteasome system > ubiquitin-fold protein deconjugation > RUB deconjugation > deneddylase activities (6):
bv5_104910_nqni bv5_098720_wafq bv_013990_uhns bv8_187350_jzap bv5_098230_amxp bv9_207160_wwqm
